Peptidyl-diphthamide biosynthesis in Talaromyces atroroseus

Class: Protein modification. Proteins placed by automatic annotation (unreviewed entries).

Member: 2-(3-amino-3-carboxypropyl)histidine synthase (EC 2.5.1.108). Genes: UA08_02957 (A0A225B274)
  L-histidyl-[translation elongation factor 2] + S-adenosyl-L-methionine = 2-[(3S)-amino-3-carboxypropyl]-L-histidyl-[translation elongation factor 2] + S-methyl-5'-thioadenosine + H(+) [RHEA:36783]
Member: diphthine methyl ester synthase (EC 2.1.1.314). Genes: UA08_08703 (A0A225AGI0)
  2-[(3S)-amino-3-carboxypropyl]-L-histidyl-[translation elongation factor 2] + 4 S-adenosyl-L-methionine = diphthine methyl ester-[translation elongation factor 2] + 4 S-adenosyl-L-homocysteine + 3 H(+) [RHEA:42652]
Member. Genes: UA08_04780 (A0A225ANP5)
  2 [3Fe-4S](0)-[protein] + 2 Fe(2+)-[Dph3] + NADH = 2 [4Fe-4S](1+)-[protein] + 2 [Dph3] + NAD(+) + H(+) [RHEA:71239]
  [3Fe-4S](1+)-[protein] + Fe(2+)-[Dph3] = [3Fe-4S](0)-[protein] + Fe(3+)-[Dph3] [RHEA:71235]
Other members. Genes: UA08_08282 (A0A225A7N1), UA08_08319 (A0A225ANI2)
